IMP biosynthesis via salvage pathway in Saltatorellus ferox

Class: Purine metabolism. Proteins placed by automatic annotation (unreviewed entries).

Sub-pathway: IMP from hypoxanthine
Step 1 of 1: hypoxanthine phosphoribosyltransferase (EC 2.4.2.8). Genes: hpt (Poly30_17660, A0A518EQ84)
  IMP + diphosphate = hypoxanthine + 5-phospho-alpha-D-ribose 1-diphosphate [RHEA:17973]
  GMP + diphosphate = guanine + 5-phospho-alpha-D-ribose 1-diphosphate [RHEA:25424]
